Nutrient uptake
Avicennia marina, MapMan bin assignment (PLAZA 5.0)

Identifier: 25
Child terms with annotated genes: Nutrient uptake > nitrogen assimilation (46); Nutrient uptake > sulfur assimilation (10); Nutrient uptake > phosphorus assimilation (37); Nutrient uptake > metal homeostasis (66)

Nutrient uptake > nitrogen assimilation (46):
MSTRG.11235 MSTRG.12079 MSTRG.12597 MSTRG.12829 MSTRG.13507 MSTRG.13735 MSTRG.14014 MSTRG.14305 MSTRG.149 MSTRG.1534 MSTRG.15659 MSTRG.16738 MSTRG.17127 MSTRG.17419 MSTRG.18185 MSTRG.1942 MSTRG.19811 MSTRG.19933 MSTRG.20692 MSTRG.2256 MSTRG.22605 MSTRG.23060 MSTRG.2410 MSTRG.24321 MSTRG.24407
MSTRG.25005 MSTRG.25106 MSTRG.25413 MSTRG.25454 MSTRG.25533 MSTRG.26034 MSTRG.2624 MSTRG.26359 MSTRG.27034 MSTRG.27233 MSTRG.2893 MSTRG.3703 MSTRG.3980 MSTRG.4349 MSTRG.4401 MSTRG.4930 MSTRG.579 MSTRG.7683 MSTRG.819 MSTRG.8668 MSTRG.9367

Nutrient uptake > sulfur assimilation (10):
MSTRG.10860, MSTRG.13135, MSTRG.15352, MSTRG.17596, MSTRG.18432, MSTRG.21882, MSTRG.24091, MSTRG.3078, MSTRG.7201, MSTRG.7967

Nutrient uptake > phosphorus assimilation (37):
MSTRG.28176 MSTRG.4133 MSTRG.4150 MSTRG.18161 MSTRG.24682 MSTRG.21469 MSTRG.17487 MSTRG.9818 MSTRG.9121 MSTRG.5459 MSTRG.19984 MSTRG.28180 MSTRG.22481 MSTRG.722 MSTRG.12534 MSTRG.4134 MSTRG.23919 MSTRG.24911 MSTRG.24683 MSTRG.13493 MSTRG.14699 MSTRG.26570 MSTRG.26355 MSTRG.1720 MSTRG.20728
MSTRG.15469 MSTRG.23918 MSTRG.721 MSTRG.7995 MSTRG.27633 MSTRG.352 MSTRG.18347 MSTRG.21914 MSTRG.17521 MSTRG.21913 MSTRG.9881 MSTRG.7699

Nutrient uptake > metal homeostasis (66):
MSTRG.3497, MSTRG.8535, MSTRG.193, MSTRG.1711, MSTRG.18966, MSTRG.9104, MSTRG.18968, MSTRG.9903, MSTRG.13547, MSTRG.20848, MSTRG.856, MSTRG.10039, MSTRG.3499, MSTRG.24771, MSTRG.19454, MSTRG.5619, MSTRG.8625, MSTRG.4419, MSTRG.1144, MSTRG.12659, MSTRG.19813, MSTRG.12200, MSTRG.20345, MSTRG.2118, MSTRG.14089,
MSTRG.14412, MSTRG.8926, MSTRG.15614, MSTRG.3498, MSTRG.12953, MSTRG.42, MSTRG.18701, MSTRG.23637, MSTRG.18425, MSTRG.23639, MSTRG.3233, MSTRG.17111, MSTRG.5618, MSTRG.26789, MSTRG.16406, MSTRG.20583, MSTRG.20184, MSTRG.24689, MSTRG.20244, MSTRG.23634, MSTRG.19970, MSTRG.27532, MSTRG.12658, MSTRG.5301, MSTRG.6888,
MSTRG.5550, MSTRG.27673, MSTRG.19971, MSTRG.2224, MSTRG.4125, MSTRG.20380, MSTRG.16935, MSTRG.21824, MSTRG.9091, MSTRG.17823, MSTRG.23638, MSTRG.23944, MSTRG.25994, MSTRG.16716, MSTRG.17230, MSTRG.3065
